Organism: Massilia aurea. Proteins placed by automatic annotation (unreviewed entries).

Sub-pathway: UDP-N-acetyl-alpha-D-glucosamine from N-acetyl-alpha-D-glucosamine 1-phosphate
Step 1 of 1: UDP-N-acetylglucosamine diphosphorylase (EC 2.7.7.23); glucosamine-1-phosphate N-acetyltransferase (EC 2.3.1.157). Genes: glmU (NM04_00965, A0A422QRE9), glmU (HD842_002537, A0A7X0CEM7)
  N-acetyl-alpha-D-glucosamine 1-phosphate + UTP + H(+) = UDP-N-acetyl-alpha-D-glucosamine + diphosphate [RHEA:13509]
  alpha-D-glucosamine 1-phosphate + acetyl-CoA = N-acetyl-alpha-D-glucosamine 1-phosphate + CoA + H(+) [RHEA:13725]

Pathway: UDP-N-acetyl-alpha-D-glucosamine biosynthesis (nucleotide-sugar biosynthesis) in Massilia aurea.
